Organism: Saccharomyces cerevisiae S288C

Components:
TDA3 (Putative oxidoreductase TDA3, UniProt P38758)
YGR016W (Uncharacterized membrane protein YGR016W, UniProt P53209)
RTK1 (Probable serine/threonine-protein kinase RTK1, UniProt Q12100)

Evidence: machine learning method evidence used in automatic assertion (ECO:0008004)

Complex: Predicted complex RTK1-TDA3-YGR016W
Complex Portal accession: CPX-27278